# Pyruvate metabolism - Lactobacillus kullabergensis
KEGG pathway lkl00620
Organism: Lactobacillus kullabergensis (Prokaryotes > Bacteria > Bacilli > Lactobacillus)
Projected from a reference pathway through KEGG orthologs, so not all of it need apply to this organism.
Only part of this genome's gene assignments is listed here.
Class: Metabolism > Carbohydrate metabolism

Phosphate acetyltransferase-acetate kinase pathway, acetyl-CoA => acetate (module M00579, complete in this genome)
1) Acetyl-CoA <=> Acetyl phosphate. Acetyl-CoA + Orthophosphate <=> CoA + Acetyl phosphate (R00230, EC 2.3.1.8). Catalysed by phosphate acetyltransferase: pta (DKL58_03460).
2) Acetyl phosphate <=> Acetate. ATP + Acetate <=> ADP + Acetyl phosphate (R00315, EC 2.7.2.1). Catalysed by acetate kinase: DKL58_03685.

Further reactions
- Phosphoenolpyruvate => Pyruvate. ATP + Pyruvate <=> ADP + Phosphoenolpyruvate (R00200, EC 2.7.1.40). Catalysed by pyruvate kinase: pyk (DKL58_04475).
- Pyruvate => Acetyl phosphate. Pyruvate + Orthophosphate + Oxygen <=> Acetyl phosphate + Hydrogen peroxide + CO2 (R00207, EC 1.2.3.3). Catalysed by pyruvate oxidase: spxB (DKL58_09415).
- Acetyl phosphate => Acetate. Acetyl phosphate + H2O <=> Acetate + Orthophosphate (R00317, EC 3.6.1.7). Catalysed by acylphosphatase: DKL58_06045.
- Acetyl-CoA => Acetoacetyl-CoA. 2 Acetyl-CoA <=> CoA + Acetoacetyl-CoA (R00238, EC 2.3.1.9). Catalysed by acetyl-CoA C-acetyltransferase: DKL58_02980.
- Acetyl-CoA => Malonyl-CoA. ATP + Acetyl-CoA + HCO3- <=> ADP + Orthophosphate + Malonyl-CoA (R00742, EC 6.4.1.2). Catalysed by acetyl-CoA carboxylase, biotin carboxylase subunit: DKL58_07570; acetyl-CoA carboxylase carboxyl transferase subunit alpha: DKL58_07560; acetyl-CoA carboxylase carboxyl transferase subunit beta: DKL58_07565; acetyl-CoA carboxylase biotin carboxyl carrier protein: accB (DKL58_07580).
- (R)-Lactate <=> Pyruvate. (R)-Lactate + NAD+ <=> Pyruvate + NADH + H+ (R00704, EC 1.1.1.28). Catalysed by D-lactate dehydrogenase: DKL58_00390, DKL58_01325, DKL58_02910.
- Phosphoenolpyruvate => Pyruvate. Nucleoside triphosphate + Pyruvate <=> NDP + Phosphoenolpyruvate (R02320, EC 2.7.1.40). Catalysed by pyruvate kinase: pyk.
- (S)-Malate <=> Fumarate. (S)-Malate <=> Fumarate + H2O (R01082, EC 4.2.1.2). Catalysed by fumarate hydratase, class II: DKL58_05170.
- (S)-Malate => (S)-Lactate. (S)-Malate <=> (S)-Lactate + CO2 (R11074, EC 4.1.1.101). Catalysed by malolactic enzyme: DKL58_08555.
- (S)-Lactate <=> Pyruvate. (S)-Lactate + NAD+ <=> Pyruvate + NADH + H+ (R00703, EC 1.1.1.27). Catalysed by L-lactate dehydrogenase: DKL58_01560, DKL58_05160, DKL58_07280.
- (R)-S-Lactoylglutathione <=> Methylglyoxal. (R)-S-Lactoylglutathione <=> Glutathione + Methylglyoxal (R02530, EC 4.4.1.5). Catalysed by lactoylglutathione lyase: DKL58_07500.

Modules complete in this genome
- Phosphate acetyltransferase-acetate kinase pathway, acetyl-CoA => acetate (M00579)
